N(7)-methylguanine-tRNA biosynthesis in alpha proteobacterium IMCC14465

Class: tRNA modification. Proteins placed by automatic annotation (unreviewed entries).

Member: tRNA (guanine(46)-N(7))-methyltransferase (EC 2.1.1.33). Genes: trmB (IMCC14465_08050, J9DZC2)
  guanosine(46) in tRNA + S-adenosyl-L-methionine = N(7)-methylguanosine(46) in tRNA + S-adenosyl-L-homocysteine [RHEA:42708]
